Beta-alanine biosynthesis in Callorhinchus milii

Class: Amino-acid biosynthesis. Proteins placed by automatic annotation (unreviewed entries).

Member: dihydropyrimidine dehydrogenase (NADP(+)) (EC 1.3.1.2). Genes: LOC103174634 (A0A4W3GZT4)
  5,6-dihydrouracil + NADP(+) = uracil + NADPH + H(+) [RHEA:18093]
  5,6-dihydrothymine + NADP(+) = thymine + NADPH + H(+) [RHEA:58284]
Member: dihydropyrimidine dehydrogenase (NADP(+)) (EC 1.3.1.2). Genes: V9K7Y0
  5,6-dihydrothymine + NADP(+) = thymine + NADPH + H(+) [RHEA:58284]
  5,6-dihydrouracil + NADP(+) = uracil + NADPH + H(+) [RHEA:18093]
Other members. Genes: LOC103174634 (A0A4W3GZQ7)
